# Photosynthesis > photophosphorylation > photosystem II > repair and reassembly cycle > assembly factor (CYP38)

Organism: Selaginella moellendorffii
Source: MapMan bin assignment (PLAZA 5.0)

Genes assigned to this bin (1):
- SMO146G0026

Identifier: 1.1.1.4.8
Parent bin: Photosynthesis > photophosphorylation > photosystem II > repair and reassembly cycle
